Pathway: Fatty acid biosynthesis - Shewanella avicenniae
KEGG pathway savi00061
Organism: Shewanella avicenniae (Prokaryotes > Bacteria > other Gammaproteobacteria > Shewanella)
Projected from a reference pathway through KEGG orthologs, so not all of it need apply to this organism.
Only part of this genome's gene assignments is listed here.
Class: Metabolism > Lipid metabolism

Fatty acid biosynthesis, elongation (module M00083, complete in this genome):
1) Acetyl-[acyl-carrier protein] + Malonyl-[acyl-carrier protein] => Acetoacetyl-[acp]. Acetyl-[acyl-carrier protein] + Malonyl-[acyl-carrier protein] <=> Acetoacetyl-[acp] + CO2 + Acyl-carrier protein (R04355, EC 2.3.1.41). Catalysed by 3-oxoacyl-[acyl-carrier-protein] synthase I: fabB (JYB87_07065).
2) Acetoacetyl-[acp] <=> (3R)-3-Hydroxybutanoyl-[acyl-carrier protein]. (3R)-3-Hydroxybutanoyl-[acyl-carrier protein] + NADP+ <=> Acetoacetyl-[acp] + NADPH + H+ (R04533, EC 1.1.1.100). Catalysed by 3-oxoacyl-[acyl-carrier protein] reductase: JYB87_06885.
3) (3R)-3-Hydroxybutanoyl-[acyl-carrier protein] <=> But-2-enoyl-[acyl-carrier protein]. (3R)-3-Hydroxybutanoyl-[acyl-carrier protein] <=> But-2-enoyl-[acyl-carrier protein] + H2O (R04428, EC 4.2.1.59). Catalysed by 3-hydroxyacyl-[acyl-carrier protein] dehydratase / trans-2-decenoyl-[acyl-carrier protein] isomerase: fabA (JYB87_08245); 3-hydroxyacyl-[acyl-carrier-protein] dehydratase: fabZ (JYB87_12080).
4) But-2-enoyl-[acyl-carrier protein] <=> Butyryl-[acp]. Reaction R04429 or R04430.
5) Butyryl-[acp] + Malonyl-[acyl-carrier protein] => 3-Oxohexanoyl-[acp]. Butyryl-[acp] + Malonyl-[acyl-carrier protein] <=> 3-Oxohexanoyl-[acp] + CO2 + Acyl-carrier protein (R04952, EC 2.3.1.41). Catalysed by 3-oxoacyl-[acyl-carrier-protein] synthase I: fabB.
6) 3-Oxohexanoyl-[acp] <=> (3R)-3-Hydroxyhexanoyl-[acyl-carrier protein]. (3R)-3-Hydroxyhexanoyl-[acyl-carrier protein] + NADP+ <=> 3-Oxohexanoyl-[acp] + NADPH + H+ (R04953, EC 1.1.1.100). Catalysed by 3-oxoacyl-[acyl-carrier protein] reductase: JYB87_06885.
7) (3R)-3-Hydroxyhexanoyl-[acyl-carrier protein] <=> trans-Hex-2-enoyl-[acp]. (3R)-3-Hydroxyhexanoyl-[acyl-carrier protein] <=> trans-Hex-2-enoyl-[acp] + H2O (R04954, EC 4.2.1.59). Catalysed by 3-hydroxyacyl-[acyl-carrier protein] dehydratase / trans-2-decenoyl-[acyl-carrier protein] isomerase: fabA; 3-hydroxyacyl-[acyl-carrier-protein] dehydratase: fabZ.
8) trans-Hex-2-enoyl-[acp] <=> Hexanoyl-[acp]. Reaction R04955 or R04956.
9) Hexanoyl-[acp] + Malonyl-[acyl-carrier protein] => 3-Oxooctanoyl-[acp]. Hexanoyl-[acp] + Malonyl-[acyl-carrier protein] <=> 3-Oxooctanoyl-[acp] + CO2 + Acyl-carrier protein (R04957, EC 2.3.1.41). Catalysed by 3-oxoacyl-[acyl-carrier-protein] synthase I: fabB.
10) 3-Oxooctanoyl-[acp] <=> (3R)-3-Hydroxyoctanoyl-[acyl-carrier protein]. (3R)-3-Hydroxyoctanoyl-[acyl-carrier protein] + NADP+ <=> 3-Oxooctanoyl-[acp] + NADPH + H+ (R04536, EC 1.1.1.100). Catalysed by 3-oxoacyl-[acyl-carrier protein] reductase: JYB87_06885.
11) (3R)-3-Hydroxyoctanoyl-[acyl-carrier protein] <=> trans-Oct-2-enoyl-[acp]. (3R)-3-Hydroxyoctanoyl-[acyl-carrier protein] <=> trans-Oct-2-enoyl-[acp] + H2O (R04537, EC 4.2.1.59). Catalysed by 3-hydroxyacyl-[acyl-carrier protein] dehydratase / trans-2-decenoyl-[acyl-carrier protein] isomerase: fabA; 3-hydroxyacyl-[acyl-carrier-protein] dehydratase: fabZ.
12) trans-Oct-2-enoyl-[acp] <=> Octanoyl-[acp]. Reaction R04958 or R04959.
13) Octanoyl-[acp] + Malonyl-[acyl-carrier protein] => 3-Oxodecanoyl-[acp]. Octanoyl-[acp] + Malonyl-[acyl-carrier protein] <=> 3-Oxodecanoyl-[acp] + CO2 + Acyl-carrier protein (R04960, EC 2.3.1.41). Catalysed by 3-oxoacyl-[acyl-carrier-protein] synthase I: fabB.
14) 3-Oxodecanoyl-[acp] <=> (3R)-3-Hydroxydecanoyl-[acyl-carrier protein]. (3R)-3-Hydroxydecanoyl-[acyl-carrier protein] + NADP+ <=> 3-Oxodecanoyl-[acp] + NADPH (R04534, EC 1.1.1.100). Catalysed by 3-oxoacyl-[acyl-carrier protein] reductase: JYB87_06885.
15) (3R)-3-Hydroxydecanoyl-[acyl-carrier protein] <=> trans-Dec-2-enoyl-[acp]. (3R)-3-Hydroxydecanoyl-[acyl-carrier protein] <=> trans-Dec-2-enoyl-[acp] + H2O (R04535, EC 4.2.1.59). Catalysed by 3-hydroxyacyl-[acyl-carrier protein] dehydratase / trans-2-decenoyl-[acyl-carrier protein] isomerase: fabA; 3-hydroxyacyl-[acyl-carrier-protein] dehydratase: fabZ.
16) trans-Dec-2-enoyl-[acp] <=> Decanoyl-[acp]. Reaction R04961 or R04962.
17) Decanoyl-[acp] + Malonyl-[acyl-carrier protein] => 3-Oxododecanoyl-[acp]. Decanoyl-[acp] + Malonyl-[acyl-carrier protein] <=> 3-Oxododecanoyl-[acp] + CO2 + Acyl-carrier protein (R04963, EC 2.3.1.41). Catalysed by 3-oxoacyl-[acyl-carrier-protein] synthase I: fabB.
18) 3-Oxododecanoyl-[acp] <=> (3R)-3-Hydroxydodecanoyl-[acyl-carrier protein]. (3R)-3-Hydroxydodecanoyl-[acyl-carrier protein] + NADP+ <=> 3-Oxododecanoyl-[acp] + NADPH + H+ (R04964, EC 1.1.1.100). Catalysed by 3-oxoacyl-[acyl-carrier protein] reductase: JYB87_06885.
19) (3R)-3-Hydroxydodecanoyl-[acyl-carrier protein] <=> trans-Dodec-2-enoyl-[acp]. (3R)-3-Hydroxydodecanoyl-[acyl-carrier protein] <=> trans-Dodec-2-enoyl-[acp] + H2O (R04965, EC 4.2.1.59). Catalysed by 3-hydroxyacyl-[acyl-carrier protein] dehydratase / trans-2-decenoyl-[acyl-carrier protein] isomerase: fabA; 3-hydroxyacyl-[acyl-carrier-protein] dehydratase: fabZ.
20) trans-Dodec-2-enoyl-[acp] <=> Dodecanoyl-[acyl-carrier protein]. Reaction R04724 or R04725.
21) Dodecanoyl-[acyl-carrier protein] + Malonyl-[acyl-carrier protein] => 3-Oxotetradecanoyl-[acp]. Dodecanoyl-[acyl-carrier protein] + Malonyl-[acyl-carrier protein] <=> 3-Oxotetradecanoyl-[acp] + CO2 + Acyl-carrier protein (R04726, EC 2.3.1.41). Catalysed by 3-oxoacyl-[acyl-carrier-protein] synthase I: fabB.
22) 3-Oxotetradecanoyl-[acp] <=> (3R)-3-Hydroxytetradecanoyl-[acyl-carrier protein]. (3R)-3-Hydroxytetradecanoyl-[acyl-carrier protein] + NADP+ <=> 3-Oxotetradecanoyl-[acp] + NADPH + H+ (R04566, EC 1.1.1.100). Catalysed by 3-oxoacyl-[acyl-carrier protein] reductase: JYB87_06885.
23) (3R)-3-Hydroxytetradecanoyl-[acyl-carrier protein] <=> trans-Tetradec-2-enoyl-[acp]. (3R)-3-Hydroxytetradecanoyl-[acyl-carrier protein] <=> trans-Tetradec-2-enoyl-[acp] + H2O (R04568, EC 4.2.1.59). Catalysed by 3-hydroxyacyl-[acyl-carrier protein] dehydratase / trans-2-decenoyl-[acyl-carrier protein] isomerase: fabA; 3-hydroxyacyl-[acyl-carrier-protein] dehydratase: fabZ.
24) trans-Tetradec-2-enoyl-[acp] <=> Tetradecanoyl-[acp]. Reaction R04966 or R04967.
25) Tetradecanoyl-[acp] + Malonyl-[acyl-carrier protein] => 3-Oxohexadecanoyl-[acp]. Tetradecanoyl-[acp] + Malonyl-[acyl-carrier protein] <=> 3-Oxohexadecanoyl-[acp] + CO2 + Acyl-carrier protein (R04968, EC 2.3.1.41). Catalysed by 3-oxoacyl-[acyl-carrier-protein] synthase I: fabB.
26) 3-Oxohexadecanoyl-[acp] <=> (3R)-3-Hydroxypalmitoyl-[acyl-carrier protein]. (3R)-3-Hydroxypalmitoyl-[acyl-carrier protein] + NADP+ <=> 3-Oxohexadecanoyl-[acp] + NADPH + H+ (R04543, EC 1.1.1.100). Catalysed by 3-oxoacyl-[acyl-carrier protein] reductase: JYB87_06885.
27) (3R)-3-Hydroxypalmitoyl-[acyl-carrier protein] <=> trans-Hexadec-2-enoyl-[acp]. (3R)-3-Hydroxypalmitoyl-[acyl-carrier protein] <=> trans-Hexadec-2-enoyl-[acp] + H2O (R04544, EC 4.2.1.59). Catalysed by 3-hydroxyacyl-[acyl-carrier protein] dehydratase / trans-2-decenoyl-[acyl-carrier protein] isomerase: fabA; 3-hydroxyacyl-[acyl-carrier-protein] dehydratase: fabZ.
28) trans-Hexadec-2-enoyl-[acp] <=> Hexadecanoyl-[acp]. Reaction R04969 or R04970.

Further reactions:
Malonyl-CoA => Malonyl-[acyl-carrier protein]. Malonyl-CoA + Acyl-carrier protein <=> CoA + Malonyl-[acyl-carrier protein] (R01626, EC 2.3.1.39). Catalysed by [acyl-carrier-protein] S-malonyltransferase: fabD (JYB87_07575).
Acyl-[acyl-carrier protein] + Malonyl-[acyl-carrier protein] => 3-Oxoacyl-[acyl-carrier protein]. Acyl-[acyl-carrier protein] + Malonyl-[acyl-carrier protein] <=> 3-Oxoacyl-[acyl-carrier protein] + CO2 + Acyl-carrier protein (R02768, EC 2.3.1.41). Catalysed by 3-oxoacyl-[acyl-carrier-protein] synthase I: fabB.
3-Oxoacyl-[acyl-carrier protein] <=> (3R)-3-Hydroxyacyl-[acyl-carrier protein]. (3R)-3-Hydroxyacyl-[acyl-carrier protein] + NADP+ <=> 3-Oxoacyl-[acyl-carrier protein] + NADPH + H+ (R02767, EC 1.1.1.100). Catalysed by 3-oxoacyl-[acyl-carrier protein] reductase: JYB87_06885.
(3R)-3-Hydroxyacyl-[acyl-carrier protein] <=> trans-2,3-Dehydroacyl-[acyl-carrier protein]. (3R)-3-Hydroxyacyl-[acyl-carrier protein] <=> trans-2,3-Dehydroacyl-[acyl-carrier protein] + H2O (R10208, EC 4.2.1.59). Catalysed by 3-hydroxyacyl-[acyl-carrier protein] dehydratase / trans-2-decenoyl-[acyl-carrier protein] isomerase: fabA; 3-hydroxyacyl-[acyl-carrier-protein] dehydratase: fabZ.
Hexadecanoyl-[acp] + Malonyl-[acyl-carrier protein] => 3-Oxostearoyl-[acp]. Hexadecanoyl-[acp] + Malonyl-[acyl-carrier protein] <=> 3-Oxostearoyl-[acp] + Acyl-carrier protein + CO2 (R07762, EC 2.3.1.41). Catalysed by 3-oxoacyl-[acyl-carrier-protein] synthase I: fabB.
3-Oxostearoyl-[acp] <=> (3R)-3-Hydroxyoctadecanoyl-[acyl-carrier protein]. 3-Oxostearoyl-[acp] + NADPH + H+ <=> (3R)-3-Hydroxyoctadecanoyl-[acyl-carrier protein] + NADP+ (R07763, EC 1.1.1.100). Catalysed by 3-oxoacyl-[acyl-carrier protein] reductase: JYB87_06885.
(3R)-3-Hydroxyoctadecanoyl-[acyl-carrier protein] <=> (2E)-Octadecenoyl-[acp]. (3R)-3-Hydroxyoctadecanoyl-[acyl-carrier protein] <=> (2E)-Octadecenoyl-[acp] + H2O (R07764, EC 2.3.1.-, 4.2.1.-). Catalysed by 3-hydroxyacyl-[acyl-carrier-protein] dehydratase: fabZ.
trans-Dec-2-enoyl-[acp] <=> cis-Dec-3-enoyl-[acp] (R07639, EC 5.3.3.14). Catalysed by 3-hydroxyacyl-[acyl-carrier protein] dehydratase / trans-2-decenoyl-[acyl-carrier protein] isomerase: fabA.

Modules complete in this genome:
Fatty acid biosynthesis, elongation (M00083)
